Vesicle trafficking > post-Golgi trafficking > clathrin coated vesicle (CCV) machinery > AP-5 cargo adaptor complex > medium subunit mu (AP5M)
Cardamine hirsuta, MapMan bin assignment (PLAZA 5.0)

Identifier: 22.3.1.6.3
Parent bin: Vesicle trafficking > post-Golgi trafficking > clathrin coated vesicle (CCV) machinery > AP-5 cargo adaptor complex

Genes assigned to this bin (1):
- CARHR111460
